# Steroid degradation - Mycolicibacterium fortuitum
KEGG pathway mft00984
Organism: Mycolicibacterium fortuitum (Prokaryotes > Bacteria > Actinomycetota > Mycolicibacterium)
Derived from the reference map by orthology, which does not show that the pathway is active here.
Class: Metabolism > Xenobiotics biodegradation and metabolism

Reactions:
* Cholesterol => Cholest-4-en-3-one. Cholesterol + Oxygen <=> Cholest-4-en-3-one + Hydrogen peroxide (R01459, EC 1.1.3.6). Catalysed by cholesterol oxidase: XA26_16260.
* Cholest-4-en-3-one => Delta4-Dafachronic acid. Cholest-4-en-3-one + 6 Reduced ferredoxin + 6 H+ + 3 Oxygen <=> Delta4-Dafachronic acid + 6 Oxidized ferredoxin + 4 H2O (R11357, EC 1.14.15.29). Catalysed by cholest-4-en-3-one 26-monooxygenase: XA26_10010, XA26_33020, igrA (XA26_53050).
* Androstenedione => Androsta-1,4-diene-3,17-dione. Androstenedione + Acceptor <=> Androsta-1,4-diene-3,17-dione + Reduced acceptor (R09884, EC 1.3.99.4). Catalysed by 3-oxosteroid 1-dehydrogenase: XA26_07720, XA26_08840, XA26_18500, XA26_42560.
* Androsta-1,4-diene-3,17-dione => 9alpha-Hydroxyandrosta-1,4-diene-3,17-dione. Androsta-1,4-diene-3,17-dione + 2 Reduced ferredoxin + 2 H+ + Oxygen <=> 9alpha-Hydroxyandrosta-1,4-diene-3,17-dione + 2 Oxidized ferredoxin + H2O (R09860, EC 1.14.15.30). Catalysed by 3-ketosteroid 9alpha-monooxygenase subunit A: XA26_07730, XA26_09130, XA26_15580, XA26_18510, XA26_49330; 3-ketosteroid 9alpha-monooxygenase subunit B: XA26_02660, XA26_08090, XA26_53640.
* 3-Hydroxy-9,10-secoandrosta-1,3,5(10)-triene-9,17-dione => 3,4-Dihydroxy-9,10-secoandrosta-1,3,5(10)-triene-9,17-dione. 3-Hydroxy-9,10-secoandrosta-1,3,5(10)-triene-9,17-dione + Reduced FMN + Oxygen <=> 3,4-Dihydroxy-9,10-secoandrosta-1,3,5(10)-triene-9,17-dione + FMN + H2O (R09819, EC 1.14.14.12). Catalysed by 3-hydroxy-9,10-secoandrosta-1,3,5(10)-triene-9,17-dione monooxygenase: XA26_08080, XA26_16880, XA26_20770, XA26_26610, XA26_26630, XA26_49320, XA26_53630.
* 3,4-Dihydroxy-9,10-secoandrosta-1,3,5(10)-triene-9,17-dione => 3-Hydroxy-5,9,17-trioxo-4,5:9,10-disecoandrosta-1(10),2-dien-4-oate. 3,4-Dihydroxy-9,10-secoandrosta-1,3,5(10)-triene-9,17-dione + Oxygen <=> 3-Hydroxy-5,9,17-trioxo-4,5:9,10-disecoandrosta-1(10),2-dien-4-oate (R04597, EC 1.13.11.25). Catalysed by 3,4-dihydroxy-9,10-secoandrosta-1,3,5(10)-triene-9,17-dione 4,5-dioxygenase: XA26_08070, XA26_53610.
* 3-Hydroxy-5,9,17-trioxo-4,5:9,10-disecoandrosta-1(10),2-dien-4-oate => 3-[(3aS,4S,7aS)-7a-Methyl-1,5-dioxo-octahydro-1H-inden-4-yl]propanoate. 3-Hydroxy-5,9,17-trioxo-4,5:9,10-disecoandrosta-1(10),2-dien-4-oate + H2O <=> 3-[(3aS,4S,7aS)-7a-Methyl-1,5-dioxo-octahydro-1H-inden-4-yl]propanoate + (2Z,4Z)-2-Hydroxyhexa-2,4-dienoate (R09883, EC 3.7.1.17). Catalysed by 4,5:9,10-diseco-3-hydroxy-5,9,17-trioxoandrosta-1(10),2-diene-4-oate hydrolase: XA26_21680, XA26_53620.
* 3-[(3aS,4S,7aS)-7a-Methyl-1,5-dioxo-octahydro-1H-inden-4-yl]propanoate => 3-[(3aS,4S,7aS)-7a-Methyl-1,5-dioxo-octahydro-1H-inden-4-yl]propanoyl-CoA. ATP + 3-[(3aS,4S,7aS)-7a-Methyl-1,5-dioxo-octahydro-1H-inden-4-yl]propanoate + CoA <=> AMP + Diphosphate + 3-[(3aS,4S,7aS)-7a-Methyl-1,5-dioxo-octahydro-1H-inden-4-yl]propanoyl-CoA (R10769, EC 6.2.1.41). Catalysed by HIP---CoA ligase: XA26_41550, XA26_53340.
* 3-[(3aS,4S,7aS)-7a-Methyl-1,5-dioxo-octahydro-1H-inden-4-yl]propanoyl-CoA <=> 3-[(3aS,4S,5R,7aS)-5-Hydroxy-7a-methyl-1-oxooctahydro-1H-inden-4-yl]propanoyl-CoA (R13475, EC 1.1.-.-). Catalysed by hydroxylacyl dehydrogenase: XA26_53320.
* 3-[(3aS,4S,5R,7aS)-5-Hydroxy-7a-methyl-1-oxooctahydro-1H-inden-4-yl]propanoyl-CoA => (2E)-3-[(3aS,4S,5R,7aS)-5-Hydroxy-7a-methyl-1-oxooctahydro-1H-inden-4-yl]prop-2-enoyl-CoA. 3-[(3aS,4S,5R,7aS)-5-Hydroxy-7a-methyl-1-oxooctahydro-1H-inden-4-yl]propanoyl-CoA + Acceptor <=> (2E)-3-[(3aS,4S,5R,7aS)-5-Hydroxy-7a-methyl-1-oxooctahydro-1H-inden-4-yl]prop-2-enoyl-CoA + Reduced acceptor (R13476, EC 1.3.99.-). Catalysed by 5OH-HIP-CoA dehydrogenase: XA26_53370; 5OH-HIP-CoA dehydrogenase: XA26_53330.
* (2E)-3-[(3aS,4S,5R,7aS)-5-Hydroxy-7a-methyl-1-oxooctahydro-1H-inden-4-yl]prop-2-enoyl-CoA => 3-[(3aS,4S,5R,7aS)-5-Hydroxy-7a-methyl-1-oxooctahydro-1H-inden-4-yl]-3-hydroxypropanoyl-CoA. (2E)-3-[(3aS,4S,5R,7aS)-5-Hydroxy-7a-methyl-1-oxooctahydro-1H-inden-4-yl]prop-2-enoyl-CoA + H2O <=> 3-[(3aS,4S,5R,7aS)-5-Hydroxy-7a-methyl-1-oxooctahydro-1H-inden-4-yl]-3-hydroxypropanoyl-CoA (R13477, EC 4.2.1.-). Catalysed by enoyl-CoA hydratase: XA26_21810.
* 3-[(3aS,4S,5R,7aS)-5-Hydroxy-7a-methyl-1-oxooctahydro-1H-inden-4-yl]-3-hydroxypropanoyl-CoA <=> 3-[(3aS,4S,5R,7aS)-5-Hydroxy-7a-methyl-1-oxooctahydro-1H-inden-4-yl]-3-oxopropanoyl-CoA (R13478). Catalysed by 3-hydroxyl acyl-CoA dehydrogenase: XA26_53120.
* 3-[(3aS,4S,5R,7aS)-5-Hydroxy-7a-methyl-1-oxooctahydro-1H-inden-4-yl]-3-oxopropanoyl-CoA => Acetyl-CoA + (3aS,4S,5R,7aS)-5-Hydroxy-7a-methyl-1-oxooctahydro-1H-indene-4-carboxyl-CoA. 3-[(3aS,4S,5R,7aS)-5-Hydroxy-7a-methyl-1-oxooctahydro-1H-inden-4-yl]-3-oxopropanoyl-CoA + CoA <=> (3aS,4S,5R,7aS)-5-Hydroxy-7a-methyl-1-oxooctahydro-1H-indene-4-carboxyl-CoA + Acetyl-CoA (R13479, EC 2.3.1.16). Catalysed by acetyl-CoA acyltransferase: XA26_20050, XA26_25520, XA26_28200, XA26_42250, XA26_46290, XA26_47280, XA26_53060, XA26_53250.
* (3aS,4S,5R,7aS)-5-Hydroxy-7a-methyl-1-oxooctahydro-1H-indene-4-carboxyl-CoA <=> (7aS)-7a-Methyl-1,5-dioxo-2,3,5,6,7,7a-hexahydro-1H-indene-4-carboxyl-CoA (R13480). Catalysed by hydroxylacyl dehydrogenase: XA26_53320; acyl-CoA dehydrogenase: XA26_53170.
* (7aS)-7a-Methyl-1,5-dioxo-2,3,5,6,7,7a-hexahydro-1H-indene-4-carboxyl-CoA => (3R)-2-(2-carboxyethyl)-3-methyl-6-oxocyclohex-1-ene-1-carboxyl-CoA. (7aS)-7a-Methyl-1,5-dioxo-2,3,5,6,7,7a-hexahydro-1H-indene-4-carboxyl-CoA + H2O <=> (3R)-2-(2-carboxyethyl)-3-methyl-6-oxocyclohex-1-ene-1-carboxyl-CoA (R13481, EC 4.1.-.-). Catalysed by HIEC-CoA hydrolase: XA26_53140.
* (3R)-2-(2-carboxyethyl)-3-methyl-6-oxocyclohex-1-ene-1-carboxyl-CoA => 9-Carboxy-6-methyl-3,7-dioxononanoyl-CoA. (3R)-2-(2-carboxyethyl)-3-methyl-6-oxocyclohex-1-ene-1-carboxyl-CoA + H2O <=> 9-Carboxy-6-methyl-3,7-dioxononanoyl-CoA (R13482, EC 4.1.-.-). Catalysed by COCHEA-CoA hydrolase alpha subunit: XA26_53150; COCHEA-CoA hydrolase beta subunit: XA26_53160.
* 9-Carboxy-6-methyl-3,7-dioxononanoyl-CoA => Acetyl-CoA + 7-Carboxy-4-methyl-5-oxoheptanoyl-CoA. 9-Carboxy-6-methyl-3,7-dioxononanoyl-CoA + CoA <=> 7-Carboxy-4-methyl-5-oxoheptanoyl-CoA + Acetyl-CoA (R13483, EC 2.3.1.16). Catalysed by acetyl-CoA acyltransferase: XA26_20050, XA26_25520, XA26_28200, XA26_42250, XA26_46290, XA26_47280, XA26_53060, XA26_53250.
* 7-Carboxy-4-methyl-5-oxoheptanoyl-CoA => (2E)-7-Carboxy-4-methyl-5-oxohept-2-enoyl-CoA. 7-Carboxy-4-methyl-5-oxoheptanoyl-CoA + Acceptor <=> (2E)-7-Carboxy-4-methyl-5-oxohept-2-enoyl-CoA + Reduced acceptor (R13484, EC 1.3.99.-). Catalysed by acyl-CoA dehydrogenase: XA26_53350; acyl-CoA dehydrogenase: XA26_53360.
* (2E)-7-Carboxy-4-methyl-5-oxohept-2-enoyl-CoA => 7-Carboxy-3-hydroxy-4-methyl-5-oxoheptanoyl-CoA. (2E)-7-Carboxy-4-methyl-5-oxohept-2-enoyl-CoA + H2O <=> 7-Carboxy-3-hydroxy-4-methyl-5-oxoheptanoyl-CoA (R13485, EC 4.2.1.-). Catalysed by enoyl-CoA hydratase: XA26_09590, XA26_42380.
* Delta4-Dafachronic acid => (25S)-3-Oxocholest-4-en-26-oyl-CoA. ATP + Delta4-Dafachronic acid + CoA <=> AMP + Diphosphate + (25S)-3-Oxocholest-4-en-26-oyl-CoA (R10770, EC 6.2.1.42). Catalysed by 3-oxocholest-4-en-26-oate---CoA ligase: XA26_09300, XA26_22160, XA26_22300, XA26_34290.
* (25S)-3-Oxocholest-4-en-26-oyl-CoA => 3-Oxocholest-4,24-dien-26-oyl-CoA. (25S)-3-Oxocholest-4-en-26-oyl-CoA + Acceptor <=> 3-Oxocholest-4,24-dien-26-oyl-CoA + Reduced acceptor (R13463, EC 1.3.99.-). Catalysed by 3-oxocholest-4-en-26-oyl-CoA dehydrogenase alpha subunit: XA26_09400; 3-oxocholest-4-en-26-oyl-CoA dehydrogenase beta subunit: XA26_09390.
* Cholest-4-en-3-one => (25R)-3-Oxocholest-4-en-26-oate. Cholest-4-en-3-one + 6 Reduced [2Fe-2S] ferredoxin + 3 Oxygen <=> (25R)-3-Oxocholest-4-en-26-oate + 6 Oxidized [2Fe-2S] ferredoxin + 4 H2O (R11361, EC 1.14.15.28). Catalysed by cholest-4-en-3-one 26-monooxygenase: XA26_09260.
* (25R)-3-Oxocholest-4-en-26-oate => (25R)-3-Oxocholest-4-en-26-oyl-CoA. (25R)-3-Oxocholest-4-en-26-oate + ATP + CoA <=> (25R)-3-Oxocholest-4-en-26-oyl-CoA + AMP + Diphosphate (R13461, EC 6.2.1.42). Catalysed by 3-oxocholest-4-en-26-oate---CoA ligase: XA26_09300, XA26_22160, XA26_22300, XA26_34290.
* (25R)-3-Oxocholest-4-en-26-oyl-CoA <=> (25S)-3-Oxocholest-4-en-26-oyl-CoA (R13462, EC 5.1.99.4). Catalysed by alpha-methylacyl-CoA racemase: XA26_11130, XA26_46180.
* Cholesterol => Cholest-4-en-3-one. Cholesterol + NAD+ <=> Cholest-4-en-3-one + NADH + H+ (R09920, EC 1.1.1.145, 5.3.3.1). Catalysed by 3beta-hydroxy-Delta5-steroid dehydrogenase / steroid Delta-isomerase: XA26_46570.
* 5alpha-Androstane-3,17-dione => Androstenedione. 5alpha-Androstane-3,17-dione + Acceptor <=> Androstenedione + Reduced acceptor (R01834, EC 1.3.99.5). Catalysed by 3-oxo-5alpha-steroid 4-dehydrogenase: XA26_04570.
* 5-Androstene-3,17-dione <=> Androstenedione (R09955, EC 5.3.3.1). Catalysed by steroid Delta-isomerase: XA26_08050, XA26_09190, XA26_09800, XA26_46970.
* 3,24-Dioxocholest-4-en-26-oyl-CoA => Propanoyl-CoA + 3-Oxochol-4-en-24-oyl-CoA. 3,24-Dioxocholest-4-en-26-oyl-CoA + CoA <=> 3-Oxochol-4-en-24-oyl-CoA + Propanoyl-CoA (R13467, EC 2.3.1.16). Catalysed by acetyl-CoA acyltransferase: XA26_20050, XA26_25520, XA26_28200, XA26_42250, XA26_46290, XA26_47280, XA26_53060, XA26_53250.
* 3-Oxochol-4-en-24-oyl-CoA => 3-Oxochol-4,22-dien-24-oyl-CoA. 3-Oxochol-4-en-24-oyl-CoA + Acceptor <=> 3-Oxochol-4,22-dien-24-oyl-CoA + Reduced acceptor (R13468, EC 1.3.99.-). Catalysed by 3-oxochol-4-en-24-oyl-CoA dehydrogenase: XA26_53670.
* 3-Oxochol-4,22-dien-24-oyl-CoA => (22S)-Hydroxy-3-oxochol-4-en-24-oyl-CoA. 3-Oxochol-4,22-dien-24-oyl-CoA + H2O <=> (22S)-Hydroxy-3-oxochol-4-en-24-oyl-CoA (R13469). Catalysed by 3-oxochol-4,22-dien-24-oyl-CoA hydratase (S-form): XA26_08830.
* (22S)-Hydroxy-3-oxochol-4-en-24-oyl-CoA => 3,22-Dioxochol-4-en-24-oyl-CoA. (22S)-Hydroxy-3-oxochol-4-en-24-oyl-CoA + NAD+ <=> 3,22-Dioxochol-4-en-24-oyl-CoA + NADH + H+ (R13470, EC 1.1.1.-). Catalysed by (22S)-hydroxy-3-oxochol-4-en-24-oyl-CoA dehydrogenase: XA26_09420.
* 3,22-Dioxochol-4-en-24-oyl-CoA => Acetyl-CoA + 3-Oxopregnene-20-carboxyl-CoA. 3,22-Dioxochol-4-en-24-oyl-CoA + CoA <=> 3-Oxopregnene-20-carboxyl-CoA + Acetyl-CoA (R13471, EC 2.3.1.16). Catalysed by acetyl-CoA acyltransferase: XA26_20050, XA26_25520, XA26_28200, XA26_42250, XA26_46290, XA26_47280, XA26_53060, XA26_53250.
* 3-Oxopregnene-20-carboxyl-CoA => 3-Oxo-4,17-pregnadiene-20-carboxyl-CoA. 3-Oxopregnene-20-carboxyl-CoA + Acceptor <=> 3-Oxo-4,17-pregnadiene-20-carboxyl-CoA + Reduced acceptor (R13472). Catalysed by 3-oxo-4-pregnene-20-carboxyl-CoA dehydrogenase alpha subunit: igrB (XA26_53040); 3-oxo-4-pregnene-20-carboxyl-CoA dehydrogenase beta subunit: igrC (XA26_53030).
* 3-Oxo-4,17-pregnadiene-20-carboxyl-CoA => 17-Hydroxy-3-oxo-4-pregnene-20-carboxyl-CoA. 3-Oxo-4,17-pregnadiene-20-carboxyl-CoA + H2O <=> 17-Hydroxy-3-oxo-4-pregnene-20-carboxyl-CoA (R13473, EC 4.2.1.-). Catalysed by 3-oxo-4,17-pregnadiene-20-carboxyl-CoA hydratase alpha subunit: igrD (XA26_53020); 3-oxo-4,17-pregnadiene-20-carboxyl-CoA hydratase beta subunit: igrE (XA26_53010).
* 17-Hydroxy-3-oxo-4-pregnene-20-carboxyl-CoA => Propanoyl-CoA + Androstenedione. 17-Hydroxy-3-oxo-4-pregnene-20-carboxyl-CoA <=> Androstenedione + Propanoyl-CoA (R13474, EC 4.1.3.-). Catalysed by 17-hydroxy-3-oxo-4-pregnene-20-carboxyl-CoA lyase: igrF (XA26_53000).

Other genes on the map:
* XA26_07700: Nitrilotriacetate monooxygenase component
* XA26_53600: Nitrilotriacetate monooxygenase component
